Organism: Setaria italica
Source: MapMan bin assignment (PLAZA 5.0)

Genes assigned to this bin (3):
- Seita.1G224600
- Seita.7G147900
- Seita.5G415200

MapMan bin: Solute transport > carrier-mediated transport > DMT superfamily > NST-TPT group > nucleotide sugar transporter (UTR6)
Identifier: 24.2.1.1.6
Parent bin: Solute transport > carrier-mediated transport > DMT superfamily > NST-TPT group
